DTTP biosynthesis in Amycolatopsis thermoflava

Class: Pyrimidine metabolism. Proteins placed by automatic annotation (unreviewed entries).

Member: thymidylate synthase (FAD) (EC 2.1.1.148). Genes: thyX (EDD35_0618, A0A3N2GNY0)
  dUMP + (6R)-5,10-methylene-5,6,7,8-tetrahydrofolate + NADPH + H(+) = dTMP + (6S)-5,6,7,8-tetrahydrofolate + NADP(+) [RHEA:29043]
